Pathway: Tryptophan metabolism - Thermaerobacter composti
KEGG pathway tcp00380
Organism: Thermaerobacter composti (Prokaryotes > Bacteria > Clostridia > Thermaerobacter)
Projected from a reference pathway through KEGG orthologs, so not all of it need apply to this organism.
Only part of this genome's gene assignments is listed here.
Class: Metabolism > Amino acid metabolism

[Reactions]
  2-Amino-3-carboxymuconate semialdehyde => 2-Aminomuconate semialdehyde. 2-Amino-3-carboxymuconate semialdehyde <=> 2-Aminomuconate semialdehyde + CO2 (R04323, EC 4.1.1.45). Catalysed by aminocarboxymuconate-semialdehyde decarboxylase: Q5761_09260.
  Indole-3-acetaldehyde => Indole-3-acetate. Indole-3-acetaldehyde + NAD+ + H2O <=> Indole-3-acetate + NADH + H+ (R02678, EC 1.2.1.3). Catalysed by aldehyde dehydrogenase (NAD+): Q5761_07790.
  (Indol-3-yl)acetamide => Indole-3-acetate. (Indol-3-yl)acetamide + H2O <=> Indole-3-acetate + Ammonia (R03096, EC 3.5.1.4). Catalysed by amidase: Q5761_09465.
  2-Oxoadipate => Glutaryl-CoA. 2-Oxoadipate + CoA + NAD+ <=> Glutaryl-CoA + CO2 + NADH + H+ (R01933, EC 1.2.1.-). Catalysed by dihydrolipoyl dehydrogenase: lpdA (Q5761_08450), Q5761_09280.
  Glutaryl-CoA => Crotonoyl-CoA. Glutaryl-CoA + Electron-transferring flavoprotein <=> Crotonoyl-CoA + Reduced electron-transferring flavoprotein + CO2 (R02488, EC 1.3.8.6). Catalysed by glutaryl-CoA dehydrogenase: Q5761_03520.
  Crotonoyl-CoA => (S)-3-Hydroxybutanoyl-CoA. (S)-3-Hydroxybutanoyl-CoA <=> Crotonoyl-CoA + H2O (R03026, EC 4.2.1.17). Catalysed by enoyl-CoA hydratase: Q5761_07170.
  Acetoacetyl-CoA => Acetyl-CoA. 2 Acetyl-CoA <=> CoA + Acetoacetyl-CoA (R00238, EC 2.3.1.9). Catalysed by acetyl-CoA C-acetyltransferase: Q5761_01220.
  5-Hydroxyindoleacetaldehyde => 5-Hydroxyindoleacetate. 5-Hydroxyindoleacetaldehyde + NAD+ + H2O <=> 5-Hydroxyindoleacetate + H+ + NADH (R04903, EC 1.2.1.3). Catalysed by aldehyde dehydrogenase (NAD+): Q5761_07790.
